One subsystem of EMBL GEMs Porphyromonas levii DSM 23370, a genome-scale metabolic model of Porphyromonas levii DSM 23370: 87 reactions and 7 genes.
The model file names no subsystems; reactions are grouped by the subsystem or pathway that their identifiers have in BiGG, VMH, KEGG or MetaCyc, so a group may be only a fragment of its pathway.

1. Diacylglycerol kinase (n-C12:0)
   1,2-Diacyl-sn-glycerol (didodecanoyl, n-C12:0) + ATP → ADP + H+ + 1,2-didodecanoyl-sn-glycerol 3-phosphate  (cytosol)
   Genes: WP_018358900.1

2. CDP-diacylglycerol synthetase (n-C12:0), EC 2.7.7.41
   CTP + H+ + 1,2-didodecanoyl-sn-glycerol 3-phosphate → CDP-1,2-didodecanoylglycerol + Diphosphate  (cytosol)
   Genes: IX315_RS02430 [WP_018358282_1] or WP_018358784.1

3. Phosphatidylglycerol synthase (n-C12:0), EC 2.7.8.5
   CDP-1,2-didodecanoylglycerol + Glycerol 3-phosphate → CMP + H+ + Phosphatidylglycerophosphate (didodecanoyl, n-C12:0)  (cytosol)

4. Diacylglycerol kinase (n-C14:0)
   1,2-Diacyl-sn-glycerol (ditetradecanoyl, n-C14:0) + ATP → ADP + H+ + 1,2-ditetradecanoyl-sn-glycerol 3-phosphate  (cytosol)
   Genes: WP_018358900.1

5. CDP-diacylglycerol synthetase (n-C14:0), EC 2.7.7.41
   CTP + H+ + 1,2-ditetradecanoyl-sn-glycerol 3-phosphate → CDP-1,2-ditetradecanoylglycerol + Diphosphate  (cytosol)
   Genes: IX315_RS02430 [WP_018358282_1] or WP_018358784.1

6. Phosphatidylglycerol synthase (n-C14:0)
   CDP-1,2-ditetradecanoylglycerol + Glycerol 3-phosphate → CMP + H+ + Phosphatidylglycerophosphate (ditetradecanoyl, n-C14:0)  (cytosol)

7. Diacylglycerol kinase (n-C14:1)
   1,2-Diacyl-sn-glycerol (ditetradec-7-enoyl, n-C14:1) + ATP → ADP + H+ + 1,2-ditetradec-7-enoyl-sn-glycerol 3-phosphate  (cytosol)
   Genes: WP_018358900.1

8. CDP-diacylglycerol synthetase (n-C14:1), EC 2.7.7.41
   CTP + H+ + 1,2-ditetradec-7-enoyl-sn-glycerol 3-phosphate → CDP-1,2-ditetradec-7-enoylglycerol + Diphosphate  (cytosol)
   Genes: IX315_RS02430 [WP_018358282_1]

9. Phosphatidylglycerol synthase (n-C14:1)
   CDP-1,2-ditetradec-7-enoylglycerol + Glycerol 3-phosphate → CMP + H+ + Phosphatidylglycerophosphate (ditetradec-7-enoyl, n-C14:1)  (cytosol)

10. Diacylglycerol kinase (n-C16:0), EC 2.7.1.107
   1,2-Diacyl-sn-glycerol (dihexadecanoyl, n-C16:0) + ATP → ADP + H+ + 1,2-dihexadecanoyl-sn-glycerol 3-phosphate  (cytosol)
   Genes: WP_018358900.1

11. CDP-diacylglycerol synthetase (n-C16:0), EC 2.7.7.41
   CTP + H+ + 1,2-dihexadecanoyl-sn-glycerol 3-phosphate → CDP-1,2-dihexadecanoylglycerol + Diphosphate  (cytosol)
   Genes: IX315_RS02430 [WP_018358282_1] or WP_018358784.1

12. Phosphatidylglycerol synthase (n-C16:0), EC 2.7.8.5
   CDP-1,2-dihexadecanoylglycerol + Glycerol 3-phosphate → CMP + H+ + Phosphatidylglycerophosphate (dihexadecanoyl, n-C16:0)  (cytosol)

13. Diacylglycerol kinase (n-C16:1)
   1,2-Diacyl-sn-glycerol (dihexadec-9-enoyl, n-C16:1) + ATP → ADP + H+ + 1,2-dihexadec-9-enoyl-sn-glycerol 3-phosphate  (cytosol)
   Genes: WP_018358900.1

14. CDP-diacylglycerol synthetase (n-C16:1), EC 2.7.7.41
   CTP + H+ + 1,2-dihexadec-9-enoyl-sn-glycerol 3-phosphate → CDP-1,2-dihexadec-9-enoylglycerol + Diphosphate  (cytosol)
   Genes: IX315_RS02430 [WP_018358282_1] or WP_018358784.1

15. Phosphatidylglycerol synthase (n-C16:1), EC 2.7.8.5
   CDP-1,2-dihexadec-9-enoylglycerol + Glycerol 3-phosphate → CMP + H+ + Phosphatidylglycerophosphate (dihexadec-9-enoyl, n-C16:1)  (cytosol)

16. Diacylglycerol kinase (n-C18:0)
   1,2-Diacyl-sn-glycerol (dioctadecanoyl, n-C18:0) + ATP → ADP + H+ + 1,2-dioctadecanoyl-sn-glycerol 3-phosphate  (cytosol)
   Genes: WP_018358900.1

17. CDP-diacylglycerol synthetase (n-C18:0), EC 2.7.7.41
   CTP + H+ + 1,2-dioctadecanoyl-sn-glycerol 3-phosphate → CDP-1,2-dioctadecanoylglycerol + Diphosphate  (cytosol)
   Genes: IX315_RS02430 [WP_018358282_1] or WP_018358784.1

18. Phosphatidylglycerol synthase (n-C18:0), EC 2.7.8.5
   CDP-1,2-dioctadecanoylglycerol + Glycerol 3-phosphate → CMP + H+ + Phosphatidylglycerophosphate (dioctadecanoyl, n-C18:0)  (cytosol)

19. Diacylglycerol kinase (n-C18:1)
   1,2-Diacyl-sn-glycerol (dioctadec-11-enoyl, n-C18:1) + ATP → ADP + H+ + 1,2-dioctadec-11-enoyl-sn-glycerol 3-phosphate  (cytosol)
   Genes: WP_018358900.1

20. CDP-diacylglycerol synthetase (n-C18:1), EC 2.7.7.41
   CTP + H+ + 1,2-dioctadec-11-enoyl-sn-glycerol 3-phosphate → CDP-1,2-dioctadec-11-enoylglycerol + Diphosphate  (cytosol)
   Genes: IX315_RS02430 [WP_018358282_1] or WP_018358784.1

21. Phosphatidylglycerol synthase (n-C18:1), EC 2.7.8.5
   CDP-1,2-dioctadec-11-enoylglycerol + Glycerol 3-phosphate → CMP + H+ + Phosphatidylglycerophosphate (dioctadec-11-enoyl, n-C18:1)  (cytosol)

22. Phosphatidylserine syntase (n-C18:1), EC 2.7.8.8
   CDP-1,2-dioctadec-11-enoylglycerol + L-Serine → CMP + H+ + Phosphatidylserine (dioctadec-11-enoyl, n-C18:1)  (cytosol)

23. Phosphatidylserine decarboxylase (n-C18:1), EC 4.1.1.65
   H+ + Phosphatidylserine (dioctadec-11-enoyl, n-C18:1) → CO2 + Phosphatidylethanolamine (dioctadec-11-enoyl, n-C18:1)  (cytosol)
   Genes: IX315_RS08780 [WP_026215752_1]

24. Lysophospholipase L2 (2-acylglycerophosphoglycerol, n-C12:0)
   2-Acyl-sn-glycero-3-phosphoglycerol (n-C12:0) + H2O → Dodecanoate (n-C12:0) + Glycerophosphoglycerol + H+  (cytosol)

25. 2-acyl-glycerophospho-ethanolamine acyltransferase (n-C12:0)
   2-Acyl-sn-glycero-3-phosphoethanolamine (n-C12:0) + ATP + Dodecanoate (n-C12:0) → AMP + Phosphatidylethanolamine (didodecanoyl, n-C12:0) + Diphosphate  (cytosol)
   Genes: WP_018359015.1

26. 2-acyl-glycerophospho-glycerol acyltransferase (n-C12:0)
   2-Acyl-sn-glycero-3-phosphoglycerol (n-C12:0) + ATP + Dodecanoate (n-C12:0) → AMP + Phosphatidylglycerol (didodecanoyl, n-C12:0) + Diphosphate  (cytosol)
   Genes: WP_018359015.1

27. Glycerophosphodiester phosphodiesterase (Glycerophosphoglycerol), EC 3.1.4.46
   Glycerophosphoglycerol + H2O → Glycerol + Glycerol 3-phosphate + H+  (cytosol)

28. Glycerol-3-phosphate acyltransferase (C12:0), EC 2.3.1.15
   Dodecanoyl-ACP (n-C12:0ACP) + Glycerol 3-phosphate → 1-dodecanoyl-sn-glycerol 3-phosphate + Acyl carrier protein  (cytosol)

29. 1-tetradecanoyl-sn-glycerol 3-phosphate O-acyltransferase (n-C12:0), EC 2.3.1.51
   1-dodecanoyl-sn-glycerol 3-phosphate + Dodecanoyl-ACP (n-C12:0ACP) → Acyl carrier protein + 1,2-didodecanoyl-sn-glycerol 3-phosphate  (cytosol)
   Genes: IX315_RS03810 [WP_018358406_1]

30. Glycerol-3-phosphate acyltransferase (C14:0), EC 2.3.1.15
   Glycerol 3-phosphate + Myristoyl-ACP (n-C14:0ACP) → 1-tetradecanoyl-sn-glycerol 3-phosphate + Acyl carrier protein  (cytosol)

31. 1-tetradecanoyl-sn-glycerol 3-phosphate O-acyltransferase (n-C14:0), EC 2.3.1.51
   1-tetradecanoyl-sn-glycerol 3-phosphate + Myristoyl-ACP (n-C14:0ACP) → Acyl carrier protein + 1,2-ditetradecanoyl-sn-glycerol 3-phosphate  (cytosol)
   Genes: IX315_RS03810 [WP_018358406_1]

32. Glycerol-3-phosphate acyltransferase (C14:1), EC 2.3.1.15
   Glycerol 3-phosphate + Cis-tetradec-7-enoyl-[acyl-carrier protein] (n-C14:1) → 1-tetradec-7-enoyl-sn-glycerol 3-phosphate + Acyl carrier protein  (cytosol)

33. 1-tetradec-7-enoyl-sn-glycerol 3-phosphate O-acyltransferase (n-C14:1), EC 2.3.1.51
   1-tetradec-7-enoyl-sn-glycerol 3-phosphate + Cis-tetradec-7-enoyl-[acyl-carrier protein] (n-C14:1) → Acyl carrier protein + 1,2-ditetradec-7-enoyl-sn-glycerol 3-phosphate  (cytosol)
   Genes: IX315_RS03810 [WP_018358406_1]

34. Glycerol-3-phosphate acyltransferase (C16:0), EC 2.3.1.15
   Glycerol 3-phosphate + Palmitoyl-ACP (n-C16:0ACP) → 1-hexadecanoyl-sn-glycerol 3-phosphate + Acyl carrier protein  (cytosol)

35. 1-hexadecanoyl-sn-glycerol 3-phosphate O-acyltransferase (n-C16:0), EC 2.3.1.51
   1-hexadecanoyl-sn-glycerol 3-phosphate + Palmitoyl-ACP (n-C16:0ACP) → Acyl carrier protein + 1,2-dihexadecanoyl-sn-glycerol 3-phosphate  (cytosol)
   Genes: IX315_RS03810 [WP_018358406_1]

36. Glycerol-3-phosphate acyltransferase (C16:1), EC 2.3.1.15
   Glycerol 3-phosphate + Cis-hexadec-9-enoyl-[acyl-carrier protein] (n-C16:1) → 1-hexadec-9-enoyl-sn-glycerol 3-phosphate + Acyl carrier protein  (cytosol)

37. 1-hexadec-7-enoyl-sn-glycerol 3-phosphate O-acyltransferase (n-C16:1), EC 2.3.1.51
   1-hexadec-9-enoyl-sn-glycerol 3-phosphate + Cis-hexadec-9-enoyl-[acyl-carrier protein] (n-C16:1) → Acyl carrier protein + 1,2-dihexadec-9-enoyl-sn-glycerol 3-phosphate  (cytosol)
   Genes: IX315_RS03810 [WP_018358406_1]

38. Glycerol-3-phosphate acyltransferase (C18:0), EC 2.3.1.15
   Glycerol 3-phosphate + Octadecanoyl-ACP (n-C18:0ACP) → 1-octadecanoyl-sn-glycerol 3-phosphate + Acyl carrier protein  (cytosol)

39. 1-octadecanoyl-sn-glycerol 3-phosphate O-acyltransferase (n-C18:0), EC 2.3.1.51
   1-octadecanoyl-sn-glycerol 3-phosphate + Octadecanoyl-ACP (n-C18:0ACP) → Acyl carrier protein + 1,2-dioctadecanoyl-sn-glycerol 3-phosphate  (cytosol)
   Genes: IX315_RS03810 [WP_018358406_1]

40. Glycerol-3-phosphate acyltransferase (C18:1), EC 2.3.1.15
   Glycerol 3-phosphate + Cis-octadec-11-enoyl-[acyl-carrier protein] (n-C18:1) → 1-octadec-11-enoyl-sn-glycerol 3-phosphate + Acyl carrier protein  (cytosol)

41. 1-octadec-7-enoyl-sn-glycerol 3-phosphate O-acyltransferase (n-C18:1), EC 2.3.1.51
   1-octadec-11-enoyl-sn-glycerol 3-phosphate + Cis-octadec-11-enoyl-[acyl-carrier protein] (n-C18:1) → Acyl carrier protein + 1,2-dioctadec-11-enoyl-sn-glycerol 3-phosphate  (cytosol)
   Genes: IX315_RS03810 [WP_018358406_1]

42. Glycerol-3-phosphate dehydrogenase (NAD), EC 1.1.1.94
   Glycerol 3-phosphate + NAD+ ⇌ Dihydroxyacetone phosphate + H+ + NADH  (cytosol)
   Genes: WP_018359362.1

43. Lysophospholipase L2 (2-acylglycerophosphoglycerol, n-C14:0)
   2-Acyl-sn-glycero-3-phosphoglycerol (n-C14:0) + H2O → Glycerophosphoglycerol + H+ + Tetradecanoate (n-C14:0)  (cytosol)

44. 2-acyl-glycerophospho-ethanolamine acyltransferase (n-C14:0)
   2-Acyl-sn-glycero-3-phosphoethanolamine (n-C14:0) + ATP + Tetradecanoate (n-C14:0) → AMP + Phosphatidylethanolamine (ditetradecanoyl, n-C14:0) + Diphosphate  (cytosol)
   Genes: WP_018359015.1

45. 2-acyl-glycerophospho-glycerol acyltransferase (n-C14:0)
   2-Acyl-sn-glycero-3-phosphoglycerol (n-C14:0) + ATP + Tetradecanoate (n-C14:0) → AMP + Phosphatidylglycerol (ditetradecanoyl, n-C14:0) + Diphosphate  (cytosol)
   Genes: WP_018359015.1

46. Lysophospholipase L2 (2-acylglycerophosphoglycerol, n-C14:1)
   2-Acyl-sn-glycero-3-phosphoglycerol (n-C14:1) + H2O → Glycerophosphoglycerol + H+ + Tetradecenoate (n-C14:1)  (cytosol)

47. 2-acyl-glycerophospho-ethanolamine acyltransferase (n-C14:1)
   2-Acyl-sn-glycero-3-phosphoethanolamine (n-C14:1) + ATP + Tetradecenoate (n-C14:1) → AMP + Phosphatidylethanolamine (ditetradec-7-enoyl, n-C14:1) + Diphosphate  (cytosol)
   Genes: WP_018359015.1

48. 2-acyl-glycerophospho-glycerol acyltransferase (n-C14:1)
   2-Acyl-sn-glycero-3-phosphoglycerol (n-C14:1) + ATP + Tetradecenoate (n-C14:1) → AMP + Phosphatidylglycerol (ditetradec-7-enoyl, n-C14:1) + Diphosphate  (cytosol)
   Genes: WP_018359015.1

49. Lysophospholipase L2 (2-acylglycerophosphoglycerol, n-C16:0)
   2-Acyl-sn-glycero-3-phosphoglycerol (n-C16:0) + H2O → Glycerophosphoglycerol + H+ + Hexadecanoate (n-C16:0)  (cytosol)

50. 2-acyl-glycerophospho-ethanolamine acyltransferase (n-C16:0), EC 2.3.1.40
   2-Acyl-sn-glycero-3-phosphoethanolamine (n-C16:0) + ATP + Hexadecanoate (n-C16:0) → AMP + Phosphatidylethanolamine (dihexadecanoyl, n-C16:0) + Diphosphate  (cytosol)
   Genes: WP_018359015.1

51. 2-acyl-glycerophospho-glycerol acyltransferase (n-C16:0)
   2-Acyl-sn-glycero-3-phosphoglycerol (n-C16:0) + ATP + Hexadecanoate (n-C16:0) → AMP + Phosphatidylglycerol (dihexadecanoyl, n-C16:0) + Diphosphate  (cytosol)
   Genes: WP_018359015.1

52. Lysophospholipase L2 (2-acylglycerophosphoglycerol, n-C16:1)
   2-Acyl-sn-glycero-3-phosphoglycerol (n-C16:1) + H2O → Glycerophosphoglycerol + H+ + Hexadecenoate (n-C16:1)  (cytosol)

53. 2-acyl-glycerophospho-ethanolamine acyltransferase (n-C16:1)
   2-Acyl-sn-glycero-3-phosphoethanolamine (n-C16:1) + ATP + Hexadecenoate (n-C16:1) → AMP + Phosphatidylethanolamine (dihexadec-9enoyl, n-C16:1) + Diphosphate  (cytosol)
   Genes: WP_018359015.1

54. 2-acyl-glycerophospho-glycerol acyltransferase (n-C16:1)
   2-Acyl-sn-glycero-3-phosphoglycerol (n-C16:1) + ATP + Hexadecenoate (n-C16:1) → AMP + Phosphatidylglycerol (dihexadec-9-enoyl, n-C16:1) + Diphosphate  (cytosol)
   Genes: WP_018359015.1

55. Lysophospholipase L2 (2-acylglycerophosphoglycerol, n-C18:0)
   2-Acyl-sn-glycero-3-phosphoglycerol (n-C18:0) + H2O → Glycerophosphoglycerol + H+ + Octadecanoate (n-C18:0)  (cytosol)

56. 2-acyl-glycerophospho-ethanolamine acyltransferase (n-C18:0), EC 2.3.1.40
   2-Acyl-sn-glycero-3-phosphoethanolamine (n-C18:0) + ATP + Octadecanoate (n-C18:0) → AMP + Phosphatidylethanolamine (dioctadecanoyl, n-C18:0) + Diphosphate  (cytosol)
   Genes: WP_018359015.1

57. 2-acyl-glycerophospho-glycerol acyltransferase (n-C18:0)
   2-Acyl-sn-glycero-3-phosphoglycerol (n-C18:0) + ATP + Octadecanoate (n-C18:0) → AMP + Phosphatidylglycerol (dioctadecanoyl, n-C18:0) + Diphosphate  (cytosol)
   Genes: WP_018359015.1

58. Lysophospholipase L2 (2-acylglycerophosphoglycerol, n-C18:1)
   2-Acyl-sn-glycero-3-phosphoglycerol (n-C18:1) + H2O → Glycerophosphoglycerol + H+ + Octadecenoate (n-C18:1)  (cytosol)

59. 2-acyl-glycerophospho-glycerol acyltransferase (n-C18:1)
   2-Acyl-sn-glycero-3-phosphoglycerol (n-C18:1) + ATP + Octadecenoate (n-C18:1) → AMP + Phosphatidylglycerol (dioctadec-11-enoyl, n-C18:1) + Diphosphate  (cytosol)
   Genes: WP_018359015.1

60. Phosphatidate phosphatase (periplasmic, n-C12:0)
   H2O + 1,2-didodecanoyl-sn-glycerol 3-phosphate → 1,2-Diacyl-sn-glycerol (didodecanoyl, n-C12:0) + Phosphate  (periplasm)

61. Phosphatidate phosphatase (periplasmic, n-C14:0)
   H2O + 1,2-ditetradecanoyl-sn-glycerol 3-phosphate → 1,2-Diacyl-sn-glycerol (ditetradecanoyl, n-C14:0) + Phosphate  (periplasm)

62. Phosphatidate phosphatase (periplasmic, n-C14:1)
   H2O + 1,2-ditetradec-7-enoyl-sn-glycerol 3-phosphate → 1,2-Diacyl-sn-glycerol (ditetradec-7-enoyl, n-C14:1) + Phosphate  (periplasm)

63. Phosphatidate phosphatase (periplasmic, n-C16:0), EC 3.1.3.4
   H2O + 1,2-dihexadecanoyl-sn-glycerol 3-phosphate → 1,2-Diacyl-sn-glycerol (dihexadecanoyl, n-C16:0) + Phosphate  (periplasm)

64. Phosphatidate phosphatase (periplasmic, n-C16:1)
   H2O + 1,2-dihexadec-9-enoyl-sn-glycerol 3-phosphate → 1,2-Diacyl-sn-glycerol (dihexadec-9-enoyl, n-C16:1) + Phosphate  (periplasm)

65. Phosphatidate phosphatase (periplasmic, n-C18:0)
   H2O + 1,2-dioctadecanoyl-sn-glycerol 3-phosphate → 1,2-Diacyl-sn-glycerol (dioctadecanoyl, n-C18:0) + Phosphate  (periplasm)

66. Phosphatidate phosphatase (periplasmic, n-C18:1)
   H2O + 1,2-dioctadec-11-enoyl-sn-glycerol 3-phosphate → 1,2-Diacyl-sn-glycerol (dioctadec-11-enoyl, n-C18:1) + Phosphate  (periplasm)

67. Phosphatidylglycerol phosphate phosphatase (periplasm, n-C14:0), EC 3.1.3.27
   H2O + Phosphatidylglycerophosphate (didodecanoyl, n-C12:0) → Phosphatidylglycerol (didodecanoyl, n-C12:0) + Phosphate  (periplasm)

68. Phospholipase A1 (phosphatidylglycerol, n-C12:0) (periplasm)
   H2O + Phosphatidylglycerol (didodecanoyl, n-C12:0) → 2-Acyl-sn-glycero-3-phosphoglycerol (n-C12:0) + Dodecanoate (n-C12:0) + H+  (periplasm)

69. Phosphatidylglycerol phosphate phosphatase (periplasm, n-C14:0)
   H2O + Phosphatidylglycerophosphate (ditetradecanoyl, n-C14:0) → Phosphatidylglycerol (ditetradecanoyl, n-C14:0) + Phosphate  (periplasm)

70. Phospholipase A1 (phosphatidylglycerol, n-C14:0) (periplasm)
   H2O + Phosphatidylglycerol (ditetradecanoyl, n-C14:0) → 2-Acyl-sn-glycero-3-phosphoglycerol (n-C14:0) + H+ + Tetradecanoate (n-C14:0)  (periplasm)

71. Phosphatidylglycerol phosphate phosphatase (periplasm, n-C14:1)
   H2O + Phosphatidylglycerophosphate (ditetradec-7-enoyl, n-C14:1) → Phosphatidylglycerol (ditetradec-7-enoyl, n-C14:1) + Phosphate  (periplasm)

72. Phospholipase A1 (phosphatidylglycerol, n-C14:1) (periplasm)
   H2O + Phosphatidylglycerol (ditetradec-7-enoyl, n-C14:1) → 2-Acyl-sn-glycero-3-phosphoglycerol (n-C14:1) + H+ + Tetradecenoate (n-C14:1)  (periplasm)

73. Phosphatidylglycerol phosphate phosphatase (periplasm, n-C16:0), EC 3.1.3.27
   H2O + Phosphatidylglycerophosphate (dihexadecanoyl, n-C16:0) → Phosphatidylglycerol (dihexadecanoyl, n-C16:0) + Phosphate  (periplasm)

74. Phospholipase A1 (phosphatidylglycerol, n-C16:0) (periplasm)
   H2O + Phosphatidylglycerol (dihexadecanoyl, n-C16:0) → 2-Acyl-sn-glycero-3-phosphoglycerol (n-C16:0) + H+ + Hexadecanoate (n-C16:0)  (periplasm)

75. Phosphatidylglycerol phosphate phosphatase (periplasm, n-C16:1), EC 3.1.3.27
   H2O + Phosphatidylglycerophosphate (dihexadec-9-enoyl, n-C16:1) → Phosphatidylglycerol (dihexadec-9-enoyl, n-C16:1) + Phosphate  (periplasm)

76. Phospholipase A1 (phosphatidylglycerol, n-C16:1) (periplasm)
   H2O + Phosphatidylglycerol (dihexadec-9-enoyl, n-C16:1) → 2-Acyl-sn-glycero-3-phosphoglycerol (n-C16:1) + H+ + Hexadecenoate (n-C16:1)  (periplasm)

77. Phosphatidylglycerol phosphate phosphatase (periplasm, n-C18:0), EC 3.1.3.27
   H2O + Phosphatidylglycerophosphate (dioctadecanoyl, n-C18:0) → Phosphatidylglycerol (dioctadecanoyl, n-C18:0) + Phosphate  (periplasm)

78. Phospholipase A1 (phosphatidylglycerol, n-C18:0) (periplasm)
   H2O + Phosphatidylglycerol (dioctadecanoyl, n-C18:0) → 2-Acyl-sn-glycero-3-phosphoglycerol (n-C18:0) + H+ + Octadecanoate (n-C18:0)  (periplasm)

79. Phosphatidylglycerol phosphate phosphatase (periplasm, n-C18:1), EC 3.1.3.27
   H2O + Phosphatidylglycerophosphate (dioctadec-11-enoyl, n-C18:1) → Phosphatidylglycerol (dioctadec-11-enoyl, n-C18:1) + Phosphate  (periplasm)

80. Phospholipase A1 (phosphatidylglycerol, n-C18:1) (periplasm)
   H2O + Phosphatidylglycerol (dioctadec-11-enoyl, n-C18:1) → 2-Acyl-sn-glycero-3-phosphoglycerol (n-C18:1) + H+ + Octadecenoate (n-C18:1)  (periplasm)

81. Phospholipase A1 (phosphatidylethanolamine, n-C12:0) (periplasm)
   H2O + Phosphatidylethanolamine (didodecanoyl, n-C12:0) → 2-Acyl-sn-glycero-3-phosphoethanolamine (n-C12:0) + Dodecanoate (n-C12:0) + H+  (periplasm)

82. Phospholipase A1 (phosphatidylethanolamine, n-C14:0) (periplasm)
   H2O + Phosphatidylethanolamine (ditetradecanoyl, n-C14:0) → 2-Acyl-sn-glycero-3-phosphoethanolamine (n-C14:0) + H+ + Tetradecanoate (n-C14:0)  (periplasm)

83. Phospholipase A1 (phosphatidylethanolamine, n-C14:1) (periplasm)
   H2O + Phosphatidylethanolamine (ditetradec-7-enoyl, n-C14:1) → 2-Acyl-sn-glycero-3-phosphoethanolamine (n-C14:1) + H+ + Tetradecenoate (n-C14:1)  (periplasm)

84. Phospholipase A1 (phosphatidylethanolamine, n-C16:0) (periplasm), EC 3.1.1.32
   H2O + Phosphatidylethanolamine (dihexadecanoyl, n-C16:0) → 2-Acyl-sn-glycero-3-phosphoethanolamine (n-C16:0) + H+ + Hexadecanoate (n-C16:0)  (periplasm)

85. Phospholipase A1 (phosphatidylethanolamine, n-C16:1) (periplasm)
   H2O + Phosphatidylethanolamine (dihexadec-9enoyl, n-C16:1) → 2-Acyl-sn-glycero-3-phosphoethanolamine (n-C16:1) + H+ + Hexadecenoate (n-C16:1)  (periplasm)

86. Phospholipase A1 (phosphatidylethanolamine, n-C18:0) (periplasm), EC 3.1.1.32
   H2O + Phosphatidylethanolamine (dioctadecanoyl, n-C18:0) → 2-Acyl-sn-glycero-3-phosphoethanolamine (n-C18:0) + H+ + Octadecanoate (n-C18:0)  (periplasm)

87. Sulfite reductase
   5 H+ + 3 NADH + Sulfite → 3 H2O + Hydrogen sulfide + 3 NAD+  (cytosol)

Subsystem: Glycerophospholipid metabolism